Disease: combined cellular and humoral immune defects with granulomas
Species: Mus musculus
Database: Rat Genome Database disease ontology annotations
Description: A combined immunodeficiency characterized by combined cellular and humoral deficiencies and multiple granulomas that has material basis in homozyous or compound heterozygous mutation in the RAG1 gene or the RAG2 gene on chromosome 11p12.
Identifier: DOID:0112253
Synonyms: CCHIDG; CID due to RAG 1/2 deficiency; combined immunodeficiency due to RAG 1/2 deficiency; combined immunodeficiency with granulomatosis; COMBINED IMMUNODEFICIENCY WITH SKIN GRANULOMAS
Parent terms: is a autosomal recessive disease; is a combined immunodeficiency; is a chronic granulomatous disease
Evidence codes: ISO sequence orthology

Genes annotated directly (4):
- Rsph9 (radial spoke head 9 homolog (Chlamydomonas)): ISO from ClinVar PMID:19200523
- Rbpj (recombination signal binding protein for immunoglobulin kappa J region): ISO from ClinVar PMID:15466160
- Rag2 (recombination activating gene 2): ISO from CTD; ISO from OMIM; ISO from ClinVar PMID:10777560
- Rag1 (recombination activating 1): ISO from CTD; ISO from OMIM; ISO from ClinVar PMID:10891452
